Dimethylallyl diphosphate biosynthesis in Helicobacter mustelae 12198

Class: Isoprenoid biosynthesis. Proteins placed by automatic annotation (unreviewed entries).

Sub-pathway: dimethylallyl diphosphate from (2E)-4-hydroxy-3-methylbutenyl diphosphate
Step 1 of 1: 4-hydroxy-3-methylbut-2-enyl diphosphate reductase (EC 1.17.7.4). Genes: lytB (HMU00570, D3UFQ0)
  isopentenyl diphosphate + 2 oxidized [2Fe-2S]-[ferredoxin] + H2O = (2E)-4-hydroxy-3-methylbut-2-enyl diphosphate + 2 reduced [2Fe-2S]-[ferredoxin] + 2 H(+) [RHEA:24488]
  dimethylallyl diphosphate + 2 oxidized [2Fe-2S]-[ferredoxin] + H2O = (2E)-4-hydroxy-3-methylbut-2-enyl diphosphate + 2 reduced [2Fe-2S]-[ferredoxin] + 2 H(+) [RHEA:24825]
